Phospholipid metabolism in Canibacter oris

Class: Lipid metabolism. Proteins placed by automatic annotation (unreviewed entries).

Other members. Genes: F5897_000891 (A0A840DIN6)
